MapMan bin: Phytohormone action > jasmonic acid > conjugation and degradation > SAM-dependent carboxyl methyltransferase
Species: Medicago truncatula
Database: MapMan bin assignment (PLAZA 5.0)
Identifier: 11.7.3.1
Parent bin: Phytohormone action > jasmonic acid > conjugation and degradation

Genes assigned to this bin (2):
- Medtr1g022455
- Medtr1g022465
